EMBL GEMs Methylocapsa acidiphila B2: Nitrogen metabolism
Organism: Methylocapsa acidiphila B2
5 reactions and 10 genes.
The model file names no subsystems; reactions are grouped by the subsystem or pathway that their identifiers have in BiGG, VMH, KEGG or MetaCyc, so a group may be only a fragment of its pathway.

- CO2 + 5,10-Methylenetetrahydrofolate + NADH + Ammonium => Glycine + NAD+ + 5,6,7,8-Tetrahydrofolate in the cytosol. GLYCL 2 (EC 2.1.2.10), encoded by WP_026607294.1.
- CO2 + H2O <=> Carbonic acid in the cytosol. Carboxylic acid dissociation, encoded by WP_026608437.1.
- 2 H+ + Nitrate + 2 Reduced ferredoxin => H2O + Nitrite + 2 Oxidized ferredoxin in the cytosol. Ferredoxin-nitrate reductase (EC 1.7.7.2), encoded by WP_026608031.1.
- 16 ATP + 16 H2O + 4 Ferredoxin (reduced form 4:2) + Nitrogen => 16 ADP + 6 H+ + H2 + 2 Ammonium + 16 Phosphate + 4 Ferredoxin (oxidized form 4:2) in the cytosol. Nitrogenase, encoded by WP_026607447.1 and WP_026607450.1 and WP_026607452.1 and WP_026607453.1 and WP_026607454.1 and WP_026607455.1 and WP_026607701.1.
- 4 H+ [cytosol] + Nitrate [cytosol] + 2 Ferrocytochrome C [cytosol] => H2O [cytosol] + Nitrite [cytosol] + 2 H+ [periplasm] + 2 Ferricytochrome c [cytosol]. Nitrate reductase (Cytochrome c) periplasmic, no gene assigned.

Genes: WP_026607294.1, WP_026608437.1, WP_026608031.1, WP_026607447.1, WP_026607450.1, WP_026607452.1, WP_026607453.1, WP_026607454.1, WP_026607455.1, WP_026607701.1